# Cytoskeleton organisation > actin and tubulin folding > Prefoldin co-chaperone complex > component PFD3

Organism: Aquilegia oxysepala
Source: MapMan bin assignment (PLAZA 5.0)

Genes assigned to this bin (1):
- Aqoxy3G01635

Identifier: 20.3.2.3
Parent bin: Cytoskeleton organisation > actin and tubulin folding > Prefoldin co-chaperone complex
